Organism: Salisediminibacterium beveridgei. Proteins placed by automatic annotation (unreviewed entries).

Sub-pathway: L-histidine from 5-phospho-alpha-D-ribose 1-diphosphate
Step 1 of 9: ATP phosphoribosyltransferase (EC 2.4.2.17). Genes: hisG (BBEV_0570, A0A1D7QSI3)
  1-(5-phospho-beta-D-ribosyl)-ATP + diphosphate = 5-phospho-alpha-D-ribose 1-diphosphate + ATP [RHEA:18473]
Step 3 of 9: phosphoribosyl-AMP cyclohydrolase (EC 3.5.4.19); phosphoribosyl-ATP diphosphatase (EC 3.6.1.31). Genes: hisI (BBEV_0576, A0A1D7QSK7)
  1-(5-phospho-beta-D-ribosyl)-5'-AMP + H2O = 1-(5-phospho-beta-D-ribosyl)-5-[(5-phospho-beta-D-ribosylamino)methylideneamino]imidazole-4-carboxamide [RHEA:20049]
  1-(5-phospho-beta-D-ribosyl)-ATP + H2O = 1-(5-phospho-beta-D-ribosyl)-5'-AMP + diphosphate + H(+) [RHEA:22828]
Step 4 of 9: 1-(5-phosphoribosyl)-5-[(5-phosphoribosylamino)methylideneamino]imidazole-4-carboxamide isomerase (EC 5.3.1.16). Genes: hisA (BBEV_0574, A0A1D7QSJ7)
  1-(5-phospho-beta-D-ribosyl)-5-[(5-phospho-beta-D-ribosylamino)methylideneamino]imidazole-4-carboxamide = 5-[(5-phospho-1-deoxy-D-ribulos-1-ylimino)methylamino]-1-(5-phospho-beta-D-ribosyl)imidazole-4-carboxamide [RHEA:15469]
Step 5 of 9: imidazole glycerol-phosphate synthase (EC 4.3.2.10). Genes: hisF (BBEV_0575, A0A1D7QSI8)
  5-[(5-phospho-1-deoxy-D-ribulos-1-ylimino)methylamino]-1-(5-phospho-beta-D-ribosyl)imidazole-4-carboxamide + L-glutamine = D-erythro-1-(imidazol-4-yl)glycerol 3-phosphate + 5-amino-1-(5-phospho-beta-D-ribosyl)imidazole-4-carboxamide + L-glutamate + H(+) [RHEA:24793]
Step 5 of 9: imidazole glycerol-phosphate synthase (EC 4.3.2.10); glutaminase (EC 3.5.1.2). Genes: hisH (BBEV_0573, A0A1D7QSH4)
  5-[(5-phospho-1-deoxy-D-ribulos-1-ylimino)methylamino]-1-(5-phospho-beta-D-ribosyl)imidazole-4-carboxamide + L-glutamine = D-erythro-1-(imidazol-4-yl)glycerol 3-phosphate + 5-amino-1-(5-phospho-beta-D-ribosyl)imidazole-4-carboxamide + L-glutamate + H(+) [RHEA:24793]
  L-glutamine + H2O = L-glutamate + NH4(+) [RHEA:15889]
Step 6 of 9: imidazoleglycerol-phosphate dehydratase (EC 4.2.1.19). Genes: hisB (BBEV_0572, A0A1D7QSH9)
  D-erythro-1-(imidazol-4-yl)glycerol 3-phosphate = 3-(imidazol-4-yl)-2-oxopropyl phosphate + H2O [RHEA:11040]
Step 7 of 9: histidinol-phosphate transaminase (EC 2.6.1.9). Genes: hisC (BBEV_1452, A0A1D7QUY2)
  L-histidinol phosphate + 2-oxoglutarate = 3-(imidazol-4-yl)-2-oxopropyl phosphate + L-glutamate [RHEA:23744]
Step 8 of 9: histidinol-phosphatase (EC 3.1.3.15). Genes: hisK (BBEV_0860, A0A1D7QT96)
  L-histidinol phosphate + H2O = L-histidinol + phosphate [RHEA:14465]
Step 9 of 9: histidinol dehydrogenase (EC 1.1.1.23). Genes: hisD (BBEV_0571, A0A1D7QSF9)
  L-histidinol + 2 NAD(+) + H2O = L-histidine + 2 NADH + 3 H(+) [RHEA:20641]

Not placed at a step:
Other members. Genes: hisZ (BBEV_0569, A0A1D7QSI6)

Pathway: L-histidine biosynthesis (amino-acid biosynthesis) in Salisediminibacterium beveridgei.
